Cobalamine/B12 biosynthesis in Aliiroseovarius crassostreae S044

Genome GCF_025137635.1 (Alphaproteobacteria); 21 of 24 orthologous groups present.

- CysG, Uroporphyrinogen-III C-methyltransferase (COG0007; EC 2.1.1.107): K3J57_RS07450 (WP_259786945.1, 288 aa), K3J57_RS12935 (WP_173486815.1, 253 aa)
- CobF, Precorrin-2 methylase (COG2243; EC 2.1.1.130): K3J57_RS00895 (WP_259793484.1, 233 aa)
- CobJ, Precorrin-3B methylase (COG1010; EC 2.1.1.131): K3J57_RS00900 (WP_259796740.1, 599 aa)
- CobM, Precorrin-4 methylase (COG2875; EC 2.1.1.133;EC 2.1.1.271): K3J57_RS00905 (WP_173485911.1, 263 aa)
- CobK, Precorrin-6x reductase (COG2099; EC 1.3.1.54): K3J57_RS07440 (WP_259797697.1, 244 aa)
- CobL, Precorrin-6B methylase 1 (COG2241; EC 2.1.1.132): K3J57_RS00890 (WP_259797708.1, 399 aa)
- CobL, Precorrin-6B methylase 2 (COG2242; EC 2.1.1.132): K3J57_RS00890 (WP_259797708.1, 399 aa)
- CobH, Precorrin-8X methylmutase CbiC/CobH (COG2082; EC 5.4.99.61): K3J57_RS00885 (WP_259793483.1, 215 aa)
- CobB, Cobyrinic acid a,c-diamide synthase (COG1797; EC 6.3.5.9;EC6.3.5.11): K3J57_RS07455 (WP_259797699.1, 430 aa)
- CobN, Cobalamin biosynthesis protein CobN, Mg-chelatase (COG1429; EC 6.6.1.2): K3J57_RS00665 (WP_259796688.1, 1232 aa)
- CobT2, Cobalamin biosynthesis cobaltochelatase CobT subunit (COG4547; EC 6.6.1.2): K3J57_RS05310 (WP_259797371.1, 623 aa)
- BtuR, ATP:corrinoid adenosyltransferase (COG2109; EC 2.5.1.17): K3J57_RS00690 (WP_055187685.1, 209 aa)
- PduO, Cob(II)alamin adenosyltransferase (COG2096; EC 2.5.1.17): K3J57_RS01135 (WP_259793509.1, 190 aa)
- CobQ, Cobyric acid synthase (COG1492; EC 6.3.5.10): K3J57_RS03915 (WP_259794124.1, 481 aa)
- CbiB, Cobalamin biosynthesis protein CobD/CbiB (COG1270; EC 6.3.1.10): K3J57_RS00630 (WP_259793355.1, 300 aa)
- CobU, Adenosyl cobinamide kinase/adenosyl cobinamide phosphate guanylyltransferase (COG2087; EC 2.7.7.62;EC 2.7.1.156): K3J57_RS02305 (WP_259796912.1, 187 aa)
- CobS, Cobalamin synthase CobS (adenosylcobinamide-GDP ribazoletransferase) (COG0368; EC 2.7.8.26): K3J57_RS07365 (WP_259797691.1, 264 aa)
- SirB, Sirohydrochlorin ferrochelatase (COG2138; EC 4.99.1.3): K3J57_RS00880 (WP_259796739.1, 435 aa), K3J57_RS12975 (WP_259785108.1, 254 aa)
- CbiG, Cobalt-precorrin 5A hydrolase (COG2073; EC 3.7.1.12): K3J57_RS00900 (WP_259796740.1, 599 aa)
- CbiD, Cobalt-precorrin-5B methyltransferase (COG1903; EC 2.1.1.195): K3J57_RS07445 (WP_259797698.1, 351 aa)
- CobT, NaMN:DMB phosphoribosyltransferase (COG2038; EC 2.4.2.21): K3J57_RS07360 (WP_259797690.1, 339 aa)
Not found in this genome: CobY (COG2266), CbiK (COG4822), CbiZ (COG1865)
